Fructose and mannose metabolism - Hoylesella enoeca
KEGG pathway peo00051
Organism: Hoylesella enoeca (Prokaryotes > Bacteria > Bacteroidota > Hoylesella)
Projected from a reference pathway through KEGG orthologs, so not all of it need apply to this organism.
Class: Metabolism > Carbohydrate metabolism

[GDP-Man biosynthesis, Fru-6P => GDP-Man (module M01000, complete in this genome)]
1) D-Fructose 6-phosphate <=> D-Mannose 6-phosphate. D-Mannose 6-phosphate <=> D-Fructose 6-phosphate (R00772, EC 5.3.1.8). Catalysed by mannose-6-phosphate isomerase: AS203_08910.
2) D-Mannose 6-phosphate <=> D-Mannose 1-phosphate (R01818, EC 5.4.2.8). Catalysed by phosphomannomutase: AS203_08680.
3) D-Mannose 1-phosphate => GDP-mannose. GTP + D-Mannose 1-phosphate <=> Diphosphate + GDP-mannose (R00885, EC 2.7.7.13). Catalysed by mannose-1-phosphate guanylyltransferase: AS203_00830, AS203_04560.

[GDP-L-Fuc biosynthesis, GDP-Man => GDP-L-Fuc (module M01016, complete in this genome)]
1) GDP-mannose => GDP-4-dehydro-6-deoxy-D-mannose. GDP-mannose <=> GDP-4-dehydro-6-deoxy-D-mannose + H2O (R00888, EC 4.2.1.47). Catalysed by GDPmannose 4,6-dehydratase: AS203_04555.
2) GDP-4-dehydro-6-deoxy-D-mannose => GDP-L-fucose. GDP-L-fucose + NADP+ <=> GDP-4-dehydro-6-deoxy-D-mannose + NADPH + H+ (R05692, EC 1.1.1.271). Catalysed by GDP-L-fucose synthase: AS203_04550.

[Further reactions]
D-Fructose => D-Fructose 6-phosphate. ATP + D-Fructose <=> ADP + D-Fructose 6-phosphate (R00760, EC 2.7.1.4). Catalysed by fructokinase: AS203_11330.
D-Fructose 6-phosphate => D-Fructose 1,6-bisphosphate. ATP + D-Fructose 6-phosphate <=> ADP + D-Fructose 1,6-bisphosphate (R00756, EC 2.7.1.11). Catalysed by 6-phosphofructokinase 1: AS203_05040.
D-Fructose 6-phosphate <=> D-Fructose 1,6-bisphosphate. Diphosphate + D-Fructose 6-phosphate <=> Orthophosphate + D-Fructose 1,6-bisphosphate (R00764, EC 2.7.1.90). Catalysed by diphosphate-dependent phosphofructokinase: AS203_05915.
D-Fructose 1,6-bisphosphate <=> D-Glyceraldehyde 3-phosphate. D-Fructose 1,6-bisphosphate <=> Glycerone phosphate + D-Glyceraldehyde 3-phosphate (R01068, EC 4.1.2.13). Catalysed by fructose-bisphosphate aldolase, class II: AS203_01630; fructose-bisphosphate aldolase, class I: AS203_00030.
D-Fructose 1-phosphate <=> Glycerone phosphate + D-Glyceraldehyde (R02568, EC 4.1.2.13). Catalysed by fructose-bisphosphate aldolase, class II: AS203_01630; fructose-bisphosphate aldolase, class I: AS203_00030.
D-Allose 6-phosphate <=> D-Allulose 6-phosphate (R09030, EC 5.3.1.6). Catalysed by ribose 5-phosphate isomerase B: AS203_09150.

[Modules complete in this genome]
GDP-L-Fuc biosynthesis, GDP-Man => GDP-L-Fuc (M01016)
GDP-Man biosynthesis, Fru-6P => GDP-Man (M01000)
